Organism: Antrihabitans stalactiti. Proteins placed by automatic annotation (unreviewed entries).

Sub-pathway: N(2)-acetyl-L-ornithine from L-glutamate
Step 1 of 4: amino-acid N-acetyltransferase (EC 2.3.1.1); glutamate N-acetyltransferase (EC 2.3.1.35). Genes: argJ (FGL95_08975, A0A848KEL4)
  L-glutamate + acetyl-CoA = N-acetyl-L-glutamate + CoA + H(+) [RHEA:24292]
  N(2)-acetyl-L-ornithine + L-glutamate = N-acetyl-L-glutamate + L-ornithine [RHEA:15349]
Step 2 of 4: acetylglutamate kinase (EC 2.7.2.8). Genes: argB (FGL95_08980, A0A848K8M6)
  N-acetyl-L-glutamate + ATP = N-acetyl-L-glutamyl 5-phosphate + ADP [RHEA:14629]
Step 3 of 4: N-acetyl-gamma-glutamyl-phosphate reductase (EC 1.2.1.38). Genes: argC (FGL95_08970, A0A848K9T0)
  N-acetyl-L-glutamate 5-semialdehyde + phosphate + NADP(+) = N-acetyl-L-glutamyl 5-phosphate + NADPH + H(+) [RHEA:21588]
Step 4 of 4: acetylornithine transaminase (EC 2.6.1.11). Genes: argD (FGL95_08985, A0A848KDC5)
  N(2)-acetyl-L-ornithine + 2-oxoglutarate = N-acetyl-L-glutamate 5-semialdehyde + L-glutamate [RHEA:18049]

Sub-pathway: carbamoyl phosphate from bicarbonate
Step 1 of 1: carbamoyl-phosphate synthase (glutamine-hydrolyzing) (EC 6.3.5.5). Genes: carA (FGL95_00815, A0A848K7K1)
  hydrogencarbonate + L-glutamine + 2 ATP + H2O = carbamoyl phosphate + L-glutamate + 2 ADP + phosphate + 2 H(+) [RHEA:18633]
  L-glutamine + H2O = L-glutamate + NH4(+) [RHEA:15889]
Step 1 of 1: carbamoyl-phosphate synthase (glutamine-hydrolyzing) (EC 6.3.5.5); carbamoyl-phosphate synthase (ammonia) (EC 6.3.4.16). Genes: carB (FGL95_00810, A0A848K331)
  hydrogencarbonate + L-glutamine + 2 ATP + H2O = carbamoyl phosphate + L-glutamate + 2 ADP + phosphate + 2 H(+) [RHEA:18633]
  hydrogencarbonate + NH4(+) + 2 ATP = carbamoyl phosphate + 2 ADP + phosphate + 2 H(+) [RHEA:18029]

Sub-pathway: L-arginine from L-ornithine and carbamoyl phosphate
Step 2 of 3: argininosuccinate synthase (EC 6.3.4.5). Genes: argG (FGL95_09000, A0A848KGW8)
  L-citrulline + L-aspartate + ATP = 2-(N(omega)-L-arginino)succinate + AMP + diphosphate + H(+) [RHEA:10932]
Step 3 of 3: argininosuccinate lyase (EC 4.3.2.1). Genes: argH (FGL95_09005, A0A848KCA2)
  2-(N(omega)-L-arginino)succinate = fumarate + L-arginine [RHEA:24020]

Not placed at a step:
Other members. Genes: argR (FGL95_08995, A0A848KBU6)

Pathway: L-arginine biosynthesis (amino-acid biosynthesis) in Antrihabitans stalactiti.
